A KEGG organism pathway
Organism: Halorussus gelatinilyticus (Prokaryotes > Archaea > Methanobacteriota > Halorussus)
The steps and any description are KEGG's general ones. This genome's genes are matched to them by orthology.

## Reaction sequence 1
(1) L-Aspartate => Iminoaspartate. L-Aspartate + Oxygen <=> Iminoaspartate + Hydrogen peroxide (R00481, EC 1.4.3.16). Catalysed by L-aspartate oxidase: M0R88_02490.
(2) Iminoaspartate => Quinolinate. Quinolinate + 2 H2O + Orthophosphate <=> Iminoaspartate + Glycerone phosphate (R04292, EC 2.5.1.72). Catalysed by quinolinate synthase: nadA (M0R88_02485).
(3) Quinolinate => Nicotinate D-ribonucleotide. Nicotinate D-ribonucleotide + Diphosphate + CO2 <=> Quinolinate + 5-Phospho-alpha-D-ribose 1-diphosphate (R03348, EC 2.4.2.19). Catalysed by nicotinate-nucleotide pyrophosphorylase (carboxylating): nadC (M0R88_02495).
(4) Nicotinate D-ribonucleotide <=> Deamino-NAD+. ATP + Nicotinate D-ribonucleotide <=> Diphosphate + Deamino-NAD+ (R03005, EC 2.7.7.1). Catalysed by nicotinamide-nucleotide adenylyltransferase: M0R88_11745.
(5) Deamino-NAD+ => NAD+. ATP + Deamino-NAD+ + Ammonia <=> AMP + Diphosphate + NAD+ (R00189, EC 6.3.1.5). Catalysed by NAD+ synthase: M0R88_04545.

## Further reactions
Nicotinate D-ribonucleotide <=> Nicotinate. Nicotinate D-ribonucleotide + Diphosphate + ADP + Orthophosphate <=> Nicotinate + 5-Phospho-alpha-D-ribose 1-diphosphate + ATP + H2O + H+ (R01724, EC 6.3.4.21). Catalysed by nicotinate phosphoribosyltransferase: M0R88_08565.
Nicotinate D-ribonucleotide => Nicotinate D-ribonucleoside. Nicotinate D-ribonucleotide + H2O <=> Nicotinate D-ribonucleoside + Orthophosphate (R03346, EC 3.1.3.5). Catalysed by 5'/3'-nucleotidase: surE (M0R88_18550).
Nicotinamide D-ribonucleotide <=> NAD+. ATP + Nicotinamide D-ribonucleotide <=> Diphosphate + NAD+ (R00137, EC 2.7.7.1). Catalysed by nicotinamide-nucleotide adenylyltransferase: M0R88_11745.
NAD+ => NADP+. ATP + NAD+ <=> ADP + NADP+ (R00104, EC 2.7.1.23). Catalysed by NAD+ kinase: M0R88_02530, M0R88_13375.
NAD+ => Nicotinamide. NAD+ + Histone N6-acetyl-L-lysine + H2O <=> Nicotinamide + Histone-L-lysine + O-Acetyl-ADP-ribose + H+ (R10633, EC 2.3.1.286). Catalysed by NAD-dependent protein deacetylase/lipoamidase: M0R88_08820.
NAD+ => Nicotinamide. NAD+ + Protein N6-acetyl-L-lysine + H2O <=> Nicotinamide + Protein lysine + O-Acetyl-ADP-ribose + H+ (R10634, EC 2.3.1.286). Catalysed by NAD-dependent protein deacetylase/lipoamidase: M0R88_08820.
Nicotinamide D-ribonucleotide => Nicotinate D-ribonucleotide. Nicotinamide D-ribonucleotide + H2O <=> Nicotinate D-ribonucleotide + Ammonia (R02322, EC 3.5.1.42). Catalysed by nicotinamide-nucleotide amidase: M0R88_11280.
Nicotinamide D-ribonucleotide => Nicotinamide-beta-riboside. Nicotinamide D-ribonucleotide + H2O <=> Nicotinamide-beta-riboside + Orthophosphate (R02323, EC 3.1.3.5). Catalysed by 5'/3'-nucleotidase: surE.

This pathway is Nicotinate and nicotinamide metabolism - Halorussus gelatinilyticus.
KEGG pathway haxz00760
Class: Metabolism > Metabolism of cofactors and vitamins
